One subsystem of EMBL GEMs Carnimonas nigrificans ATCC BAA 78, a genome-scale metabolic model of Carnimonas nigrificans ATCC BAA 78: 6 reactions and 7 genes.
The model file names no subsystems; reactions are grouped by the subsystem or pathway that their identifiers have in BiGG, VMH, KEGG or MetaCyc, so a group may be only a fragment of its pathway.

1. Dehydroshikimate dehydratase, EC 4.2.1.118
   3-Dehydroshikimate -> H2O + 3,4-Dihydroxybenzoate  (cytosol)
   Genes: WP_025733305.1

2. Protocatechuate 3 4 dioxygenase, EC 1.13.11.3
   O2 + 3,4-Dihydroxybenzoate -> 2 H+ + Cis,cis-Butadiene-1,2,4-tricarboxylate  (cytosol)
   Genes: WP_025731698.1 and WP_025731699.1

3. MUCCY kt, EC 5.5.1.2
   H+ + Cis,cis-Butadiene-1,2,4-tricarboxylate -> 4-Carboxymuconolactone  (cytosol)
   Genes: WP_025731702.1

4. 4CMLCL kt, EC 4.1.1.44
   H+ + 4-Carboxymuconolactone -> CO2 + 5-Oxo-4,5-dihydrofuran-2-acetate  (cytosol)
   Genes: WP_025731701.1

5. 3-oxoadipate enol-lactone hydrolase, EC 3.1.1.24
   H2O + 5-Oxo-4,5-dihydrofuran-2-acetate -> H+ + 3-Oxoadipate  (cytosol)
   Genes: WP_025731701.1

6. 3-oxoadipate CoA-transferase, EC 2.8.3.6
   Succinyl-CoA + 3-Oxoadipate -> 3-Oxoadipyl-CoA + Succinate  (cytosol)
   Genes: WP_025731704.1 and WP_025731705.1

Genes: WP_025731704.1, WP_025731705.1, WP_025731701.1, WP_025733305.1, WP_025731702.1, WP_025731698.1, WP_025731699.1

Subsystem: Aromatic Compounds Degradation, B Ketoadipate pathway